Gut microbiome atlas model msp_0973, a genome-scale metabolic model of unclassified Erysipelotrichaceae (metagenomic species pangenome msp_0973): subsystems with one or two reactions
The model file names no subsystems; reactions are grouped by the subsystem or pathway that their identifiers have in BiGG, VMH, KEGG or MetaCyc, so a group may be only a fragment of its pathway.

(aminomethyl)phosphonate degradation
- H2O + PPi -> 2 Phosphate + 2 H+ in the cytosol. Pyrophosphate phosphohydrolase (EC 3.6.1.1), no gene assigned.

superoxide radicals degradation
- 2 O2- -> O2 + H2O2 in the cytosol. Superoxide:superoxide oxidoreductase (EC 1.15.1.1), no gene assigned.

glucose and glucose-1-phosphate degradation
- H2O + Glucose-1-phosphate -> Phosphate + D-Glucose + H+ in the cytosol. D-Glucose-1-phosphate phosphohydrolase (EC 3.1.3.10), no gene assigned.

Taurine and hypotaurine metabolism
- ADP + Acetylphosphate -> ATP + Acetate + H+ in the cytosol. ATP:acetate phosphotransferase (EC 2.7.2.1, 2.7.2.15), no gene assigned.
- H2O + NAD + 3-Sulfinoalanine -> NADH + H+ + L-Cysteate in the cytosol. rxn01758, no gene assigned.

Synthesis and degradation of ketone bodies
- HMG-CoA <-> Acetyl-CoA + Acetoacetate in the cytosol. (S)-3-Hydroxy-3-methylglutaryl-CoA acetoacetate-lyase (EC 4.1.3.4), no gene assigned.
- Succinyl-CoA + Acetoacetate <-> Succinate + Acetoacetyl-CoA in the cytosol. Succinyl-CoA:3-oxo-acid CoA-transferase (EC 2.8.3.5), no gene assigned.

Lysine degradation
- L-Lysine + H+ -> CO2 + Cadaverine in the cytosol. L-Lysine carboxy-lyase (EC 4.1.1.18), no gene assigned.
- Glycine + 4-Trimethylammoniobutanal <-> 3-Hydroxy-N6,N6,N6-trimethyl-L-lysine in the cytosol. 5,10-Methylenetetrahydrofolate:glycine hydroxymethyltransferase (EC 2.1.2.1, 4.1.2.-), no gene assigned.

Glutathione metabolism
- H2O + GSH <-> L-Glutamate + Cys-Gly in the cytosol. glutathione hydralase (periplasmic) (EC 2.3.2.2, 3.4.11.4), no gene assigned.
- H2O + Cys-Gly <-> Glycine + L-Cysteine in the cytosol. membrane alanyl aminopeptidase (EC 3.4.11.2, 3.4.11.1, 3.4.11.23, 3.4.13.3), no gene assigned.

Sulfur metabolism
- H2O + 3-phosphoadenylylsulfate -> Phosphate + H+ + APS in the cytosol. 3'-Phospho-5'-adenylyl sulfate 3'(2')-phosphohydrolase (EC 3.1.3.7), no gene assigned.
- H2O + O2 + Sulfite -> H2O2 + Sulfate + H+ in the cytosol. Sulfite:oxygen oxidoreductase (EC 1.8.3.1), no gene assigned.

S-methyl-5-thio-alpha-D-ribose 1-phosphate degradation II
- MTTL + O-Acetyl-L-homoserine -> Acetate + L-Methionine + H+ in the cytosol. O-Acetyl-L-homoserine acetate-lyase (adding methanethiol) (EC 2.5.1.49, 4.2.99.10), no gene assigned.

Tryptophan metabolism
- O2 + L-Tryptophan -> H2O + CO2 + Indole-3-acetamide in the cytosol. L-Tryptophan:oxygen 2-oxidoreductase(decarboxylating) (EC 1.13.12.3), no gene assigned.
- H2O + Indole-3-acetamide -> NH3 + Indoleacetate in the cytosol. Indole-3-acetamide amidohydrolase (EC 3.5.1.4), no gene assigned.

sorbitol biosynthesis II
- D-Glucose + D-Fructose -> Gluconolactone + Sorbitol in the cytosol. D-Glucose:D-fructose oxidoreductase (EC 1.1.99.28), no gene assigned.

glycerol degradation V
- Phosphoenolpyruvate + Glycerone -> Pyruvate + Glycerone-phosphate in the cytosol. Phosphoenolpyruvate:glycerone phosphotransferase (EC 2.7.1.121), no gene assigned.

Carbon fixation in photosynthetic organisms
- D-fructose-6-phosphate + Glyceraldehyde3-phosphate <-> D-Xylulose5-phosphate + D-Erythrose4-phosphate in the cytosol. D-Fructose 6-phosphate:D-glyceraldehyde-3-phosphate glycolaldehyde (EC 2.2.1.1), no gene assigned.
- Sedoheptulose 1,7-bisphosphate <-> Glycerone-phosphate + D-Erythrose4-phosphate in the cytosol. Sedoheptulose 1,7-bisphosphate D-glyceraldehyde-3-phosphate-lyase (EC 4.1.2.13), no gene assigned.

Biotin metabolism
- PPi + Biotinyl-5-AMP -> ATP + H+ + BIOT in the cytosol. Biotin:CoA ligase (AMP-forming) (EC 6.2.1.11, 6.3.4.9, 6.3.4.10, 6.3.4.11, 6.3.4.15), no gene assigned.
- Biotinyl-5-AMP + Apo-[carboxylase] -> AMP + Holo-[carboxylase] in the cytosol. Biotinyl-5'-AMP:apo-[carboxylase] ligase (AMP-forming) (EC 6.3.4.9, 6.3.4.10, 6.3.4.11, 6.3.4.15), no gene assigned.

Fatty acid elongation
- CoA + 3-Oxohexanoyl-CoA -> Acetyl-CoA + Butyryl-CoA in the cytosol. Acetyl-CoA:acetyl-CoA C-acetyltransferase (EC 2.3.1.9, 2.3.1.16), no gene assigned.

succinoglycan biosynthesis
- UDP-galactose + Undecaprenylphosphate <-> UMP + alpha-D-Galactosyl-diphosphoundecaprenol in the cytosol. UDP galactose:undecaprenyl-phosphate galactose phosphotransferase (EC 2.7.8.6), no gene assigned.

L-idonate degradation
- NADH + H+ + 5-Dehydrogluconate -> NAD + GLCN in the cytosol. D-Gluconate:NAD+ 5-oxidoreductase (EC 1.1.1.69), no gene assigned.
- NADPH + H+ + 5-Dehydrogluconate -> NADP + GLCN in the cytosol. D-Gluconate:NADP+ 5-oxidoreductase (EC 1.1.1.69), no gene assigned.

sedoheptulose bisphosphate bypass
- ATP + Sedoheptulose7-phosphate -> ADP + Sedoheptulose 1,7-bisphosphate in the cytosol. ATP:Sedoheptulose 7-phosphate 1-phosphotransferase (EC 2.7.1.11), no gene assigned.

L-lysine biosynthesis I
- Pyruvate + L-Aspartate4-semialdehyde -> 2 H2O + H+ + Dihydrodipicolinate in the cytosol. L-Aspartate-4-semialdehyde hydro-lyase (adding pyruvate and (EC 4.2.1.52), no gene assigned.

C5-Branched dibasic acid metabolism
- Succinyl-CoA + Itaconate <-> Succinate + Itaconyl-CoA in the cytosol. Succinyl-CoA:citramalate CoA-transferase (EC 2.8.3.7), no gene assigned.

Cyanoamino acid metabolism
- H2O + (R)-Amygdalin -> D-Glucose + (R)-Prunasin in the cytosol. amygdalin beta-glucosidase (EC 3.2.1.117), no gene assigned.
- H2O + (R)-Prunasin -> D-Glucose + Mandelonitrile in the cytosol. (R)-Prunasin beta-D-glucohydrolase (EC 3.2.1.118), no gene assigned.

Polyketide sugar unit biosynthesis
- 2-Oxoglutarate + dTDP-4-amino-4,6-dideoxy-D-glucose -> L-Glutamate + dTDP-4-oxo-6-deoxy-D-glucose in the cytosol. dTDP-4-amino-4,6-dideoxy-D-glucose:2-oxoglutarate aminotransferase (EC 2.6.1.33), no gene assigned.
- NADPH + H+ + dTDP-3,4-dioxo-2,6-dideoxy-D-glucose <-> NADP + dTDP-4-oxo-2,6-dideoxy-D-glucose in the cytosol. dTDP-4-oxo-2,6-dideoxy-D-glucose:NADP+ 3-oxidoreductase (EC 1.1.1.-), no gene assigned.

glycocholate metabolism (bacteria)
- NADH + H+ + 3alpha,12alpha-Dihydroxy-7-oxo-5beta-cholanate -> NAD + Cholate in the cytosol. 3alpha,7alpha,12alpha-Trihydroxy-5beta-cholanate:NAD+ (EC 1.1.1.159), no gene assigned.

Aminobenzoate degradation
- H2O + 4-Nitrophenyl phosphate -> Phosphate + H+ + PNP in the cytosol. 4-Nitrophenyl phosphate phosphohydrolase (EC 3.1.3.1, 3.1.3.2, 3.1.3.41), no gene assigned.

methylglyoxal degradation VI
- NADH + H+ + D-Lactaldehyde -> NAD + (R)-1,2-Propanediol in the cytosol. (R)-Propane-1,2-diol:NAD+ oxidoreductase (EC 1.1.1.77), no gene assigned.

L-asparagine degradation III (mammalian)
- H2O + N4-(Acetyl-beta-D-glucosaminyl)asparagine <-> L-Aspartate + H+ + N-Acetyl-beta-D-glucosaminylamine in the cytosol. N4-(beta-N-Acetyl-D-glucosaminyl)-L-asparagine amidohydrolase (EC 3.5.1.26), no gene assigned.

superpathway of seleno-compound metabolism
- O-Acetyl-L-serine + Selenide <-> Acetate + H+ + Selenocysteine in the cytosol. O3-Acetyl-L-serine acetate-lyase (adding hydrogen sulfide) (EC 2.5.1.47), no gene assigned.

Caprolactam degradation
- H2O + 2-Oxepanone -> H+ + 6-Hydroxyhexanoate in the cytosol. epsilon-Caprolactone lactonohydrolase (EC 3.1.1.17), no gene assigned.
- NADPH + H+ + 6-Oxohexanoate -> NADP + 6-Hydroxyhexanoate in the cytosol. 6-Hydroxyhexanoate:NADP+ oxidoreductase (EC 1.1.1.2), no gene assigned.

D-Arginine and D-ornithine metabolism
- H2O + NADP + 2,4-Diaminopentanoate <-> NADPH + NH3 + H+ + 2-Amino-4-oxopentanoate in the cytosol. D-threo-2,4-diaminopentanoate:NADP+ oxidoreductase(phosphorylating) (EC 1.2.1.12, 1.4.1.12), no gene assigned.

enterobacterial common antigen biosynthesis
- 2-Oxoglutarate + dTDP-4-amino-4,6-dideoxy-D-galactose -> L-Glutamate + dTDP-4-oxo-6-deoxy-D-glucose in the cytosol. dTDP-4-amino-4,6-dideoxy-D-galactose:2-oxoglutarate aminotransferase (EC 2.6.1.59, 2.6.1.33), no gene assigned.
- UDP-N-acetylglucosamine + Undecaprenylphosphate <-> UMP + Undecaprenyl diphospho N-acetyl-glucosamine in the cytosol. UDP-N-acetylglucosamine:undecaprenylphosphate N-acetylglucosamine -1-phosphate transferase (EC 2.7.8.33), no gene assigned.

lactose degradation II
- H2O + 3-Ketolactose -> beta-D-Glucose + 3-Keto-beta-D-galactose in the cytosol. 3-Ketolactose galactohydrolase (EC 3.2.1.23), no gene assigned.

Selenocompound metabolism
- H2O + Selenocystathionine -> NH3 + Pyruvate + Selenohomocysteine in the cytosol. Selenocystathionine L-homocysteine-lyase (deaminating) (EC 4.4.1.8), no gene assigned.
- 3 NADPH + 3 H+ + Selenite -> 3 H2O + 3 NADP + Selenide in the cytosol. Hydrogen selenide:NADP+ oxidoreductase (EC 1.8.1.-), no gene assigned.

Phenylpropanoid biosynthesis
- H2O + beta-D-Glucosyl-2-coumarinate -> D-Glucose + 2-Coumarinate in the cytosol. beta-D-Glucosyl-2-coumarinate glucohydrolase (EC 3.2.1.21), no gene assigned.
- S-Adenosyl-L-methionine + 5-Hydroxyferuloyl-CoA <-> S-Adenosyl-homocysteine + H+ + Sinapoyl-CoA in the cytosol. S-adenosyl-L-methionine:caffeoyl-CoA 3-O-methyltransferase (EC 2.1.1.104), no gene assigned.

Chlorocyclohexane and chlorobenzene degradation
- H2O + Chloroacetic acid <-> H+ + Cl- + Glycolate in the cytosol. Chloroacetic acid halidohydrolase (EC 3.8.1.2, 3.8.1.3), no gene assigned.

Styrene degradation
- Acetate + Lactoyl-CoA <-> Acetyl-CoA + L-Lactate in the cytosol. rxn03798 (EC 2.8.3.1), no gene assigned.

poly(ribitol phosphate) wall teichoic acid biosynthesis I (B. subtilis)
- UDP-N-acetyl-D-mannosamine + Undecaprenyl diphospho N-acetyl-glucosamine <-> UDP + N-Acetyl-beta-D-mannosaminyl-1,4-N-acetyl-D- glucosaminyldiphosphoundecaprenol in the cytosol. UDP-N-acetyl-D-mannosamine:N-acetyl-beta-D- (EC 2.4.1.187), no gene assigned.

acetyl-CoA fermentation to butanoate II
- NADPH + H+ + Acetoacetyl-CoA -> NADP + 3-Hydroxybutanoyl-CoA in the cytosol. (S)-3-Hydroxybutanoyl-CoA:NADP+ oxidoreductase (EC 1.1.1.157), no gene assigned.

Butirosin and neomycin biosynthesis
- NADH + FMN + H+ -> NAD + FMNH2 in the cytosol. FMNH2:NAD+ oxidoreductase (EC 1.5.1.29), no gene assigned.
- NADPH + FMN + H+ -> NADP + FMNH2 in the cytosol. FMNH2:NADP+ oxidoreductase (EC 1.5.1.29), no gene assigned.

Biosynthesis of ansamycins
- ribose-5-phosphate + Aminofructose 6-phosphate -> Sedoheptulose7-phosphate + Iminoerythrose 4-phosphate in the cytosol. sedoheptulose-7-phosphate:D-glyceraldehyde-3-phosphate (EC 2.2.1.1), no gene assigned.
- NADH + H+ + UDP-3-ketoglucose -> NAD + UDP-glucose in the cytosol. rxn04447, no gene assigned.

Biosynthesis of vancomycin group antibiotics
- L-Tyrosine + 4-Hydroxybenzoylformate <-> p-hydroxyphenylpyruvate + L-4-Hydroxyphenylglycine in the cytosol. rxn04475 (EC 2.6.1.103), no gene assigned.
- Pyridoxamine phosphate + 3,5-Dihydroxyphenylglyoxylate <-> Pyridoxal phosphate + 3,5-Dihydroxy-phenylglycine in the cytosol. rxn04483, no gene assigned.

Naphthalene degradation
- NADH + H+ + 1-Naphthaldehyde -> NAD + 1-Naphthalenemethanol in the cytosol. alcohol:NAD+ oxidoreductase (EC 1.1.1.1), no gene assigned.
- NADH + H+ + 2-Naphthaldehyde -> NAD + (2-Naphthyl)methanol in the cytosol. alcohol:NAD+ oxidoreductase (EC 1.1.1.1), no gene assigned.

Metabolism of xenobiotics by cytochrome P450
- NADP + 1,2-Dihydronaphthalene-1,2-diol -> NADPH + H+ + 1,2-Naphthalenediol in the cytosol. 1,2-Dihydronaphthalene-1,2-diol dehydrogenase (EC 1.3.1.20), no gene assigned.

colanic acid building blocks biosynthesis
- GDP-4-dehydro-D-rhamnose <-> GDP-4-keto-6-L-deoxygalactose in the cytosol. rxn04865 (EC 1.1.1.271), no gene assigned.

adenosylcobalamin biosynthesis II (aerobic)
- S-Adenosyl-homocysteine + H+ + Precorrin 2 -> S-Adenosyl-L-methionine + Precorrin 1 in the cytosol. S-adenosyl-L-methionine:precorrin-1 C-methyltransferase (EC 2.1.1.107), no gene assigned.
- S-Adenosyl-homocysteine + H+ + Precorrin 1 -> S-Adenosyl-L-methionine + UroporphyrinogenIII in the cytosol. S-adenosyl-L-methionine:uroporphyrinogen-III C-methyltransferase (EC 2.1.1.107), no gene assigned.

glycine betaine biosynthesis IV (from glycine)
- S-Adenosyl-L-methionine + Sarcosine -> S-Adenosyl-homocysteine + H+ + Dimethylglycine in the cytosol. S-adenosyl-L-methionine:sarcosine N-methyltransferase (EC 2.1.1.156, 2.1.1.157), no gene assigned.
- S-Adenosyl-homocysteine + H+ + BET -> S-Adenosyl-L-methionine + Dimethylglycine in the cytosol. S-adenosyl-L-methionine:N,N-dimethylglycine N-methyltransferase (EC 2.1.1.157), no gene assigned.

long-chain fatty acid activation
- ATP + CoA + H+ + Myristic acid -> PPi + AMP + Myristoyl-CoA in the cytosol. fatty-acid--CoA ligase (tetradecanoate) (EC 6.2.1.3), no gene assigned.

N-Glycan biosynthesis
- GDP-mannose + Dolichyl phosphate <-> GDP + Dolichyl phosphate D-mannose in the cytosol. GDPmannose:dolichyl-phosphate O-beta-D-mannosyltransferase (EC 2.4.1.83), no gene assigned.

S-adenosyl-L-methionine cycle I
- S-Ribosylhomocysteine -> Homocysteine + 4-5-dihydroxy-2-3-pentanedione in the cytosol. S-(5-deoxy-D-ribos-5-yl)-L-homocysteine homocysteine-lyase (EC 4.4.1.21), no gene assigned.

Ether lipid metabolism
- Acyl-CoA + 1-Alkyl-sn-glycero-3-phosphate -> CoA + 2-Acyl-1-alkyl-sn-glycero-3-phosphate in the cytosol. Acetyl-CoA:1-alkyl-sn-glycero-3-phosphate 2-O-acetyltransferase (EC 2.3.1.51), no gene assigned.

Glycosphingolipid biosynthesis - ganglio series
- H2O + GM2 -> N-Acetyl-D-chondrosamine + GM3 in the cytosol. N-Acetyl-D-galactosaminyl-(N-acetylneuraminyl)-D-galactosyl-D- (EC 3.2.1.52), no gene assigned.

Penicillin and cephalosporin biosynthesis
- H2O + Penam -> H+ + Penicilloic acid in the cytosol. Penicillin hydrolase (EC 3.5.2.6), no gene assigned.

UREA CYCLE
- 2 ATP + NH3 + H2CO3 -> 2 ADP + Phosphate + H+ + Carbamoylphosphate in the cytosol. rxn07456 (EC 6.3.5.5), no gene assigned.

vancomycin resistance I
- H2O + Ala-Ala <-> 2 D-Alanine in the cytosol. D-Ala-D-Ala dipeptidase (EC 3.4.13.22, 3.4.17.14), no gene assigned.

Biosynthesis of unsaturated fatty acids
- NADPH + H+ + 3-Oxostearoyl-CoA -> NADP + 3-Hydroxystearoyl-CoA in the cytosol. rxn07573 (EC 1.1.1.-), no gene assigned.

superpathway of fatty acid biosynthesis II (plant)
- NADH + H+ + (2E)-Hexadecenoyl-[acp] -> NAD + Palmitoyl-ACP in the cytosol. enoyl-[acyl-carrier-protein] reductase (NADH) (n-C16:0) (EC 1.3.1.9), no gene assigned.

superpathway of branched chain amino acid biosynthesis
- NADPH + H+ + 2-Aceto-2-hydroxybutanoate -> NADP + 2,3-Dihydroxy-3-methylvalerate in the cytosol. ketol-acid reductoisomerase (2-Acetolactate) (EC 1.1.1.86), no gene assigned.

spermine and spermidine degradation I
- Acetyl-CoA + Spermidine -> CoA + H+ + N1-Acetylspermidine in the cytosol. Spermidine acetyltransferase (EC 2.3.1.57), no gene assigned.

superpathway of phospholipid biosynthesis I (bacteria)
- Glycerol-3-phosphate + strcoa -> CoA + 1-octadecanoyl-sn-glycerol 3-phosphate in the cytosol. stearoyl-glycerol-3-phosphate O-acyltransferase (EC 2.3.1.15), no gene assigned.

Flavone and flavonol biosynthesis
- H2O + Luteolin 7-O-[beta-D-glucuronosyl-(1->2)-beta-D-glucuronide]-4'-O-beta-D- glucuronide -> Glucuronate + Luteolin 7-O-beta-D-diglucuronide in the cytosol. beta-D-glucuronoside glucuronosohydrolase (EC 3.2.1.31), no gene assigned.

Chloroalkane and chloroalkene degradation
- NAD + trans-3-Chloro-2-propene-1-ol <-> NADH + H+ + 3-Chloroallyl aldehyde in the cytosol. trans-3-Chloro-2-propene-1-ol:NAD+ oxidoreductase (EC 1.1.1.1), no gene assigned.
- NAD + cis-3-Chloro-2-propene-1-ol <-> NADH + H+ + cis-3-Chloroallyl aldehyde in the cytosol. cis-3-Chloro-2-propene-1-ol:NAD+ oxidoreductase (EC 1.1.1.1), no gene assigned.

ketogluconate metabolism
- NADP + L-Sorbosonate <-> NADPH + H+ + 2,5-diketo-D-gluconate in the cytosol. 2-dehydro-L-idonate:NADP+ 5-oxidoreductase (EC 1.1.1.274), no gene assigned.

ATP biosynthesis
- ADP [cytosol] + Phosphate [cytosol] + 4 H+ [extracellularC] -> H2O [cytosol] + ATP [cytosol] + 3 H+ [cytosol]. ATP synthase (four protons for one ATP) (periplasm) (EC 3.6.3.14, 7.1.2.2), no gene assigned.

L-leucine degradation I
- ADP + Phosphate + Isovaleryl-CoA -> ATP + CoA + Isovaleric acid in the cytosol. 4-Methyl-2-oxopentanoate:NAD+ oxidoreductase (EC 1.2.1.25), no gene assigned.